A KEGG organism pathway
Organism: Pseudomonas hygromyciniae (Prokaryotes > Bacteria > other Gammaproteobacteria > Pseudomonas)
Projected from a reference pathway through KEGG orthologs, so not all of it need apply to this organism.

## Reaction sequence 1
(1) D-Glucose 1-phosphate => dTDP-glucose. dTTP + D-Glucose 1-phosphate <=> Diphosphate + dTDP-glucose (R02328, EC 2.7.7.24). Catalysed by glucose-1-phosphate thymidylyltransferase: rfbA (JTY93_01290).
(2) dTDP-glucose => dTDP-4-oxo-6-deoxy-D-glucose. dTDP-glucose <=> dTDP-4-oxo-6-deoxy-D-glucose + H2O (R06513, EC 4.2.1.46). Catalysed by dTDP-glucose 4,6-dehydratase: rfbB (JTY93_01295).
(3) dTDP-4-oxo-6-deoxy-D-glucose <=> dTDP-4-dehydro-beta-L-rhamnose (R06514, EC 5.1.3.13). Catalysed by dTDP-4-dehydrorhamnose 3,5-epimerase: rfbC (JTY93_01285).
(4) dTDP-4-dehydro-beta-L-rhamnose => dTDP-L-rhamnose. dTDP-L-rhamnose + NADP+ <=> dTDP-4-dehydro-beta-L-rhamnose + NADPH + H+ (R02777, EC 1.1.1.133). Catalysed by dTDP-4-dehydrorhamnose reductase: rfbD (JTY93_01280).

## Compounds on the reference map, across all species
D-Glucose 1-phosphate; dTDP-4-dehydro-beta-L-rhamnose; dTDP-glucose; dTDP-6-deoxy-beta-L-talose; dTDP-L-rhamnose; dTDP-4-amino-4,6-dideoxy-D-glucose; dTDP-D-glucuronate; dTDP-3,4-dioxo-2,6-dideoxy-D-glucose; dTDP-D-fucose; dTDP-4-dimethylamino-4,6-dideoxy-5-C-methyl-D-allose; dTDP-4-oxo-5-C-methyl-L-rhamnose; dTDP-4-amino-4,6-dideoxy-5-C-methyl-D-allose; dTDP-4-oxo-6-deoxy-D-glucose; dTDP-3-oxo-6-deoxy-D-glucose; dTDP-3-oxo-4,6-dideoxy-D-glucose; dTDP-3-amino-3,4,6-trideoxy-D-glucose; dTDP-D-desosamine; dTDP-6-deoxy-D-allose; dTDP-3-methyl-4-oxo-2,6-dideoxy-L-allose; dTDP-L-mycarose; Maltol; dTDP-L-megosamine; dTDP-L-olivose; dTDP-L-oleandrose; dTDP-4-oxo-2,6-dideoxy-D-glucose; dTDP-3-amino-3,6-dideoxy-D-glucose; dTDP-4-oxo-6-deoxy-D-allose; dTDP-4-oxo-2,6-dideoxy-L-mannose; dTDP-4-oxo-2,6-dideoxy-D-allose; dTDP-D-mycaminose; dTDP-3-amino-2,3,6-trideoxy-4-keto-D-glucose; dTDP-5-dimethyl-L-lyxose; dTDP-3-oxo-2,6-dideoxy-D-glucose; dTDP-2,6-dideoxy-D-kanosamine; dTDP-D-angolosamine; dTDP-4-oxo-2,3,6-trideoxy-D-glucose; dTDP-4-amino-2,3,4,6-tetradeoxy-D-glucose; dTDP-D-forosamine; dTDP-3-methyl-4-oxo-2,6-dideoxy-D-glucose; dTDP-3-amino-3,6-dideoxy-alpha-D-galactopyranose; dTDP-3-dimethylamino-3,6-dideoxy-alpha-D-galactopyranose; dTDP-3-dehydro-6-deoxy-alpha-D-galactopyranose; dTDP-3-acetamido-3,6-dideoxy-alpha-D-galactopyranose; dTDP-alpha-D-fucofuranose; dTDP-3-O-methyl-4-oxo-2,6-dideoxy-L-mannose; dTDP-3-N,N-dimethylamino-2,3,6-trideoxy-4-keto-D-glucose; dTDP-3-N,N-dimethylamino-4-oxo-2,3,6-trideoxy-L-allose; dTDP-4-hydroxyamino-4,6-dideoxy-alpha-D-glucose; dTDP-4-deoxy-4-thio-alpha-D-digitoxose; dTDP-3-O-methyl-beta-L-rhamnose; dTDP-4-oxo-alpha-D-xylose; dTDP-4-oxo-2-deoxy-alpha-D-pentos-2-ene; dTDP-4-oxo-2-deoxy-beta-L-xylose; dTDP-4-amino-2,4-dideoxy-beta-L-xylose; dTDP-4-methylamino-2,4-dideoxy-beta-L-xylose; dTDP-4-ethylamino-3-O-methyl-2,4-dideoxy-L-threo-pentopyranose; dTDP-3-methyl-4-oxo-alpha-D-ribopyranose; dTDP-madurosamine

The pathway described above: Polyketide sugar unit biosynthesis - Pseudomonas hygromyciniae
KEGG pathway phyg00523
Class: Metabolism > Metabolism of terpenoids and polyketides

## Modules complete in this genome
- dTDP-L-Rha biosynthesis, Glc-1P => dTDP-L-Rha (M00793)

## Related pathways
- Novobiocin biosynthesis; Amino sugar and nucleotide sugar metabolism; Streptomycin biosynthesis
